Exopolysaccharide biosynthesis - Actinomycetospora sp. NBC_00405
KEGG pathway acty00543
Organism: Actinomycetospora sp. NBC_00405 (Prokaryotes > Bacteria > Actinomycetota > Actinomycetospora)
Genes are placed on KEGG's reference pathway by orthology. The organism may not use every step.
Class: Metabolism > Glycan biosynthesis and metabolism

Genes
* OG774_11980: undecaprenyl/decaprenyl-phosphate alpha-N-acetylglucosaminyl 1-phosphate transferase [K02851; EC 2.7.8.33, 2.7.8.35]
